Pathway: Glycerolipid metabolism - Cellulomonas palmilytica
KEGG pathway cpal00561
Organism: Cellulomonas palmilytica (Prokaryotes > Bacteria > Actinomycetota > Cellulomonas)
Projected from a reference pathway through KEGG orthologs, so not all of it need apply to this organism.
Class: Metabolism > Lipid metabolism

Reactions
* 1-Acyl-sn-glycerol 3-phosphate => Phosphatidate. Phosphatidate + CoA <=> 1-Acyl-sn-glycerol 3-phosphate + Acyl-CoA (R02241, EC 2.3.1.51). Catalysed by 1-acyl-sn-glycerol-3-phosphate acyltransferase: F1D97_11745, F1D97_12775.
* sn-Glycerol 3-phosphate => Glycerol. sn-Glycerol 3-phosphate + H2O <=> Glycerol + Orthophosphate (R00841, EC 3.1.3.21). Catalysed by glycerol-1-phosphatase: F1D97_10475.
* Glycerol => sn-Glycerol 3-phosphate. ATP + Glycerol <=> ADP + sn-Glycerol 3-phosphate (R00847, EC 2.7.1.30). Catalysed by glycerol kinase: glpK (F1D97_05020).
* 1,2-Diacyl-sn-glycerol => Phosphatidate. ATP + 1,2-Diacyl-sn-glycerol <=> ADP + Phosphatidate (R02240, EC 2.7.1.107). Catalysed by diacylglycerol kinase (ATP): F1D97_11420.
* Digalactosyl-diacylglycerol => 1,2-Diacyl-3-beta-D-galactosyl-sn-glycerol. Digalactosyl-diacylglycerol + H2O <=> 1,2-Diacyl-3-beta-D-galactosyl-sn-glycerol + D-Galactose (R04470, EC 3.2.1.22). Catalysed by alpha-galactosidase: F1D97_01705, F1D97_16860.
* Glycerone => Glycerone phosphate. Phosphoenolpyruvate + Glycerone <=> Pyruvate + Glycerone phosphate (R01012, EC 2.7.1.121). Catalysed by phosphoenolpyruvate---glycerone phosphotransferase subunit DhaK: dhaK (F1D97_09470); phosphoenolpyruvate---glycerone phosphotransferase subunit DhaL: dhaL (F1D97_09475).
* D-Glycerate => 2-Phospho-D-glycerate. D-Glycerate + ATP <=> 2-Phospho-D-glycerate + ADP (R08572, EC 2.7.1.165). Catalysed by glycerate 2-kinase: F1D97_12875.
